Organism: Chionis minor. Proteins placed by automatic annotation (unreviewed entries).

Sub-pathway: XMP from IMP
Step 1 of 1: IMP dehydrogenase (EC 1.1.1.205). Genes: Impdh2 (CHIMIN_R10076, A0A7K7EXA0)
  IMP + NAD(+) + H2O = XMP + NADH + H(+) [RHEA:11708]

Pathway: XMP biosynthesis via de novo pathway (purine metabolism) in Chionis minor.
